Organism: Mus musculus (translated from human by orthology)

Regulation collected from pathway and interaction resources:
1. Calm1 (Calmodulin-1) activates [this gene product] [BioGRID, CA1, Cui2007, HINT, HPRD, Wang; PMID 11306590, 9405457, 8035880, 18201104, 12509414]
2. Camk2g (Calcium/calmodulin-dependent protein kinase type II subunit gamma) acts on [this gene product] [HPRD, PhosphoPoint, PhosphoSite, SIGNOR, iPTMnet; PMID 14532276, 8380342]
3. Prkaca (cAMP-dependent protein kinase catalytic subunit alpha) activates [this gene product] [HPRD, PhosphoPoint, PhosphoSite, SIGNOR, iPTMnet; PMID 14532276, 8380342]
4. Prkg1 (cGMP-dependent protein kinase 1) acts on [this gene product] [HPRD, PhosphoPoint, PhosphoSite, SIGNOR, iPTMnet; PMID 14532276, 8380342]
5. S100a1 acts on [this gene product] [CellTalkDB, HPRD; PMID 18650434, 9298970]
6. Sri (Sorcin) inhibits [this gene product] [CA1, Cui2007, Wang; PMID 7592856, 9312152]
7. Camk2a (Calcium/calmodulin-dependent protein kinase type II subunit alpha) activates [this gene product] [CA1, Cui2007, Wang; PMID 1645727]
8. Gsto1 (Glutathione S-transferase omega-1) acts on [this gene product] [CellTalkDB; PMID 11035031]
9. Homer2 (Homer protein homolog 2) activates [this gene product] [CA1, Cui2007, HPRD, Wang; PMID 12223488]
10. Ppp1ca (Serine/threonine-protein phosphatase PP1-alpha catalytic subunit) acts on [this gene product] [DEPOD; PMID 9922179]
11. Ppp1cb (Serine/threonine-protein phosphatase PP1-beta catalytic subunit) acts on [this gene product] [DEPOD; PMID 9922179]
12. Ppp1cc (Serine/threonine-protein phosphatase PP1-gamma catalytic subunit) acts on [this gene product] [DEPOD; PMID 9922179]
13. Signalling regulators without a cited paper, each activates [this gene product]: Cacna1c [KEGG, Wang]; Psen1, Tyms [KEGG]
14. Foxp3 (Forkhead box protein P3) regulates transcription of [this gene product] [HTRIdb; PMID 20554955]
15. Znf263 (Zinc finger protein 263) regulates transcription of [this gene product] [PAZAR, ReMap, DoRothEA confidence B; PMID 19887448]
16. Binding partners, no direction known: Cacna1a [KEGG, Wang]; Cacna1s [HPRD, Wang; PMID 12496092, 9199552]; Cd38 [KEGG, Wang]; Fkbp1a [BioGRID, CA1, HINT, HPRD, SPIKE; PMID 11279144, 12704193, 8521476, 11171121, 18268335, 11237759]; Glmn [Cui2007, Wang]; Homer1 [BioGRID, HINT, HPRD; PMID 12810060, 12223488, 14660561]; Nck1 [DOMINO, SPIKE; PMID 17474147]; Plcg1 [DOMINO, InnateDB, SPIKE; PMID 17474147]; Ryr2 [BioGRID, HPRD; PMID 12213830]; Trdn [BioGRID, HINT, HPRD, Lit-BM-17; PMID 14638677, 9890886, 10212196, 7721813, 10531621, 11069905, 9287354]; Trpc1 [TRIP, Wang; PMID 18215135]

Target: Ryr1
Identifier: A0A1L1SQG7